# Photosynthesis > photophosphorylation > photosystem II > PS-II complex > reaction center complex > cytochrome b559 heterodimer

Organism: Cucumis sativus L.
Source: MapMan bin assignment (PLAZA 5.0)

Photosynthesis > photophosphorylation > photosystem II > PS-II complex > reaction center complex > cytochrome b559 heterodimer > component alpha/PsbE (1):
CsaV3_UNG207960

Identifier: 1.1.1.2.1.5
Parent bin: Photosynthesis > photophosphorylation > photosystem II > PS-II complex > reaction center complex
Child terms with annotated genes: Photosynthesis > photophosphorylation > photosystem II > PS-II complex > reaction center complex > cytochrome b559 heterodimer > component alpha/PsbE (1)
